IMP biosynthesis via de novo pathway in Citrus unshiu

Class: Purine metabolism. Proteins placed by automatic annotation (unreviewed entries).

Sub-pathway: 5-amino-1-(5-phospho-D-ribosyl)imidazole from N(2)-formyl-N(1)-(5-phospho-D-ribosyl)glycinamide
Step 1 of 2: phosphoribosylformylglycinamidine synthase (EC 6.3.5.3). Genes: CUMW_191850 (A0A2H5Q3B2), CUMW_191860 (A0A2H5Q3G4)
  N(2)-formyl-N(1)-(5-phospho-beta-D-ribosyl)glycinamide + L-glutamine + ATP + H2O = 2-formamido-N(1)-(5-O-phospho-beta-D-ribosyl)acetamidine + L-glutamate + ADP + phosphate + H(+) [RHEA:17129]

Sub-pathway: 5-amino-1-(5-phospho-D-ribosyl)imidazole-4-carboxylate from 5-amino-1-(5-phospho-D-ribosyl)imidazole (carboxylase route)
Step 1 of 1: phosphoribosylaminoimidazole carboxylase (EC 4.1.1.21). Genes: CUMW_217920 (A0A2H5QCV0)
  5-amino-1-(5-phospho-D-ribosyl)imidazole-4-carboxylate + H(+) = 5-amino-1-(5-phospho-beta-D-ribosyl)imidazole + CO2 [RHEA:10792]

Sub-pathway: 5-amino-1-(5-phospho-D-ribosyl)imidazole-4-carboxamide from 5-amino-1-(5-phospho-D-ribosyl)imidazole-4-carboxylate
Step 1 of 2: phosphoribosylaminoimidazolesuccinocarboxamide synthase (EC 6.3.2.6). Genes: CUMW_060230 (A0A2H5NMY0)
  5-amino-1-(5-phospho-D-ribosyl)imidazole-4-carboxylate + L-aspartate + ATP = (2S)-2-[5-amino-1-(5-phospho-beta-D-ribosyl)imidazole-4-carboxamido]succinate + ADP + phosphate + 2 H(+) [RHEA:22628]

Sub-pathway: N(1)-(5-phospho-D-ribosyl)glycinamide from 5-phospho-alpha-D-ribose 1-diphosphate
Step 1 of 2: amidophosphoribosyltransferase (EC 2.4.2.14). Genes: CUMW_263440 (A0A2H5QUQ9)
  5-phospho-beta-D-ribosylamine + L-glutamate + diphosphate = 5-phospho-alpha-D-ribose 1-diphosphate + L-glutamine + H2O [RHEA:14905]
Step 2 of 2: phosphoribosylamine--glycine ligase (EC 6.3.4.13). Genes: CUMW_218070 (A0A2H5QD07), CUMW_218080 (A0A2H5QD11)
  5-phospho-beta-D-ribosylamine + glycine + ATP = N(1)-(5-phospho-beta-D-ribosyl)glycinamide + ADP + phosphate + H(+) [RHEA:17453]

Not placed at a step:
Other members. Genes: CUMW_218330 (A0A2H5QCY6)
